Organism: Microbacterium esteraromaticum. Proteins placed by automatic annotation (unreviewed entries).

Sub-pathway: L-alanine and anthranilate from L-kynurenine
Step 1 of 1: kynureninase (EC 3.7.1.3). Genes: FM104_01015 (A0A1R4I9U4)
  3-hydroxy-L-kynurenine + H2O = 3-hydroxyanthranilate + L-alanine + H(+) [RHEA:25143]
  L-kynurenine + H2O = anthranilate + L-alanine + H(+) [RHEA:16813]

Pathway: L-kynurenine degradation (amino-acid degradation) in Microbacterium esteraromaticum.
